Pathway: Biosynthesis of siderophore group nonribosomal peptides - Segniliparus rotundus
KEGG pathway srt01053
Organism: Segniliparus rotundus (Prokaryotes > Bacteria > Actinomycetota > Segniliparus)
Derived from the reference map by orthology, which does not show that the pathway is active here.
Class: Metabolism > Metabolism of terpenoids and polyketides

[Reactions]
2,3-Dihydroxybenzoate => Enterochelin. 6 ATP + 3 2,3-Dihydroxybenzoate + 3 L-Serine <=> Enterochelin + 6 AMP + 6 Diphosphate (R07644, EC 6.3.2.14). Catalysed by enterobactin synthetase component D / holo-[acyl-carrier protein] synthase: Srot_1547.
Isochorismate => Salicylate. Isochorismate <=> Salicylate + Pyruvate (R06602, EC 4.2.99.21). Catalysed by salicylate synthetase: Srot_0738.

[Other genes on the map]
/: holo-[acyl-carrier protein] synthase [EC:6.3.2.14 2.7.8.7]
Srot_0739: AMP-dependent synthetase and ligase [K04787; EC 6.3.2.-]
Srot_2436: amino acid adenylation domain protein [K04788]
Srot_1312: amino acid adenylation domain protein [K04789]
Srot_1313: L-lysine 6-monooxygenase (NADPH) [K04793]
